Pathway: Starch and sucrose metabolism - Podarcis muralis (common wall lizard)
KEGG pathway pmua00500
Organism: Podarcis muralis (common wall lizard) (Eukaryotes > Animals > Reptiles > Squamata)
Genes are placed on KEGG's reference pathway by orthology. The organism may not use every step.
Class: Metabolism > Carbohydrate metabolism

[Glycogen biosynthesis, glucose-1P => glycogen/starch (module M00854, complete in this genome)]
1. D-Glucose 1-phosphate => UDP-glucose. UTP + D-Glucose 1-phosphate <=> Diphosphate + UDP-glucose (R00289, EC 2.7.7.9). Catalysed by UTP--glucose-1-phosphate uridylyltransferase: UGP2 (114593502).
2. UDP-glucose => Amylose. UDP-glucose + Amylose <=> UDP + Amylose (R00292, EC 2.4.1.11). Catalysed by glycogen synthase: GYS1 (114582285), GYS2 (114605743); glycogenin: GYG2 (114596319), GYG1 (114597864).
3. From the substrate of step 1: D-Glucose 1-phosphate => ADP-glucose. Reaction R00948. No gene is listed for this step.
4. ADP-glucose => Amylose. Reaction R02421. No gene is listed for this step.
5. Amylose <=> Starch (R02110, EC 2.4.1.18). Catalysed by 1,4-alpha-glucan branching enzyme: GBE1 (114595980).

[Glycogen degradation, glycogen => glucose-6P (module M00855, complete in this genome)]
1. Starch => D-Glucose 1-phosphate. Starch + Orthophosphate <=> Amylose + D-Glucose 1-phosphate (R02111, EC 2.4.1.1). Catalysed by glycogen phosphorylase: PYGM (114586501), PYGL (114593033), PYGB (114594837); glycogen debranching enzyme: AGL (114598754).
2. D-Glucose 1-phosphate <=> D-Glucose 6-phosphate (R08639, EC 5.4.2.2). Catalysed by phosphoglucomutase: PGM1 (114598897).

[Further reactions]
  D-Glucose => D-Glucose 6-phosphate. ATP + D-Glucose <=> ADP + D-Glucose 6-phosphate (R00299, EC 2.7.1.1, 2.7.1.2). Catalysed by hexokinase: HK3 (114591431), 114597200, HK1 (114597201), HK2 (114602649); glucokinase: GCK (114585937).
  D-Glucose 6-phosphate => D-Glucose. D-Glucose 6-phosphate + H2O <=> D-Glucose + Orthophosphate (R00303, EC 3.1.3.9). Catalysed by glucose-6-phosphatase: G6PC3 (114582372), 114582481, 114582820, G6PC2 (114585295).
  alpha,alpha-Trehalose => D-Glucose. alpha,alpha-Trehalose + H2O <=> 2 D-Glucose (R00010, EC 3.2.1.28). Catalysed by alpha,alpha-trehalase: TREH (114585956).
  D-Glucose 6-phosphate <=> D-Fructose 6-phosphate (R00771, EC 5.3.1.9). Catalysed by glucose-6-phosphate isomerase: GPI (114601827).
  D-Glucose 1-phosphate => alpha-D-Glucose 1,6-bisphosphate. 3-Phospho-D-glyceroyl phosphate + D-Glucose 1-phosphate <=> 3-Phospho-D-glycerate + alpha-D-Glucose 1,6-bisphosphate (R01660, EC 2.7.1.106). Catalysed by glucose-1,6-bisphosphate synthase: PGM2L1 (114595520).
  Cellobiose => D-Glucose. Cellobiose + H2O <=> 2 D-Glucose (R00306, EC 3.2.1.21). Catalysed by beta-glucosidase: 114601627; beta-glucosidase: 114604044.
  Cellodextrin => Cellobiose + D-Glucose. Cellodextrin + (n-2) H2O <=> (n-2) D-Glucose + Cellobiose (R02887, EC 3.2.1.21). Catalysed by beta-glucosidase: 114601627; beta-glucosidase: 114604044.
  Starch => D-Glucose. Starch + H2O <=> D-Glucose + Starch (R01790, EC 3.2.1.3). Catalysed by maltase-glucoamylase: SI (114597944).
  Starch <=> Dextrin + Maltose (R02112, EC 3.2.1.1). Catalysed by alpha-amylase: 114598691, 114598692.
  Maltose => D-Glucose. Maltose + H2O <=> 2 D-Glucose (R00028, EC 3.2.1.20). Catalysed by maltase-glucoamylase: SI; lysosomal alpha-glucosidase: 114583983, GAA (114589000); neutral alpha-glucosidase C: GANC (114594321).
  Dextrin => D-Glucose. Dextrin + H2O <=> D-Glucose + Dextrin (R01791, EC 3.2.1.3). Catalysed by maltase-glucoamylase: SI.
  Maltodextrin => Maltose. Maltodextrin + H2O <=> Maltose (R11262, EC 3.2.1.1). Catalysed by alpha-amylase: 114598691, 114598692.
  UDP-glucose => D-Glucose 1-phosphate. UDP-glucose + H2O <=> UMP + D-Glucose 1-phosphate (R00287, EC 3.6.1.9). Catalysed by ectonucleotide pyrophosphatase/phosphodiesterase family member 1/3: ENPP3 (114594147), ENPP1 (114594148).
  Sucrose => D-Glucose + D-Fructose. Sucrose + H2O <=> D-Fructose + D-Glucose (R00801, EC 3.2.1.20). Catalysed by maltase-glucoamylase: SI; lysosomal alpha-glucosidase: 114583983, GAA; neutral alpha-glucosidase C: GANC.
  D-Fructose => D-Fructose 6-phosphate. ATP + D-Fructose <=> ADP + D-Fructose 6-phosphate (R00760, EC 2.7.1.1). Catalysed by hexokinase: HK3, 114597200, HK1, HK2.
  beta-D-Glucoside => D-Glucose. beta-D-Glucoside + H2O <=> D-Glucose + ROH (R03527, EC 3.2.1.21). Catalysed by beta-glucosidase: 114601627; beta-glucosidase: 114604044.

[Other genes on the map]
  PGM2 (114604113): phosphoglucomutase-2 [K15779; EC 5.4.2.2, 5.4.2.7]

[Modules complete in this genome]
  Glycogen degradation, glycogen => glucose-6P (M00855)
  Glycogen biosynthesis, glucose-1P => glycogen/starch (M00854)
